Protein biosynthesis > ribosome biogenesis > ribosome assembly > ribosomal protein arginine N-methyltransferase (PRMT3)
Lupinus albus, MapMan bin assignment (PLAZA 5.0)

Identifier: 17.1.4.1
Parent bin: Protein biosynthesis > ribosome biogenesis > ribosome assembly

Genes assigned to this bin (1):
- Lalb_Chr25g0281741
